# Carbohydrate metabolism > gluconeogenesis > pyruvate orthophosphate dikinase activity

Organism: Fragaria vesca
Source: MapMan bin assignment (PLAZA 5.0)

Carbohydrate metabolism > gluconeogenesis > pyruvate orthophosphate dikinase activity > pyruvate orthophosphate dikinase (1):
- FvH4_4g16670

Carbohydrate metabolism > gluconeogenesis > pyruvate orthophosphate dikinase activity > regulatory pyruvate orthophosphate dikinase kinase (1):
- FvH4_3g02680

Identifier: 3.10.2
Parent bin: Carbohydrate metabolism > gluconeogenesis
Child terms with annotated genes: Carbohydrate metabolism > gluconeogenesis > pyruvate orthophosphate dikinase activity > pyruvate orthophosphate dikinase (1); Carbohydrate metabolism > gluconeogenesis > pyruvate orthophosphate dikinase activity > regulatory pyruvate orthophosphate dikinase kinase (1)
